Siroheme biosynthesis in Peptoniphilus faecalis

Class: Porphyrin-containing compound metabolism. Proteins placed by automatic annotation (unreviewed entries).

Other members. Genes: BIV18_00215 (A0A1U7LXD9)
